AGORA2 Bacteroides faecis ERR2221133: Vitamin B12 metabolism
Organism: Bacteroides faecis ERR2221133
8 reactions and 2 genes.

- ATP + Cobinamide + H+ ⇌ Adenosyl cobinamide + triphosphate(5-) in the cytosol. Cobinamide adenyltransferase (EC 2.5.1.17), encoded by ERR2221133.contigs.RAST.CDS.4246. MetaNetX MNXR81868.
- Adenosyl cobinamide + ATP → Adenosyl cobinamide phosphate + ADP + H+ in the cytosol. Adenosyl cobinamide kinase (EC 2.7.1.156), no gene assigned. MetaNetX MNXR81559.
- Adenosyl cobinamide phosphate + GTP + H+ → Adenosine-GDP-cobinamide + Diphosphate in the cytosol. Adenosyl cobinamide phosphate guanyltransferase (EC 2.7.1.156), no gene assigned. MetaNetX MNXR356.
- Adenosine-GDP-cobinamide + N1-(alpha-D-ribosyl)-5,6-dimethylbenzimidazole → Adenosylcobalamin + GMP + H+ in the cytosol. Adenosylcobalamin 5-phosphate synthase (EC 3.1.3.73), no gene assigned. MetaNetX MNXR81563.
- 2 S-Adenosyl-L-methionine + Coproporphyrinogen III → 2 CO2 + 2 5-Deoxyadenosine + 2 L-methionine + Protoporphyrinogen IX in the cytosol. Oxygen Independent coproporphyrinogen-III oxidase (EC 1.3.99.22), no gene assigned. MetaNetX MNXR1273.
- ATP + Cob(I)yrinate a,c diamide + H+ → Adenosyl cobyrinate diamide + triphosphate(5-) in the cytosol. cob(I)yrinic acid a,c-diamide adenosyltransferase (EC 2.5.1.17), encoded by ERR2221133.contigs.RAST.CDS.4246. MetaNetX MNXR82082.
- Adenosyl cobyrinate diamide + 4 ATP + 4 L-glutamine + 4 H2O → adenosyl-cobyric acid + 4 ADP + 4 L-glutamate + 4 H+ + 4 phosphate in the cytosol. adenosylcobyric acid synthase (glutamine-hydrolysing) (EC 6.3.5.10), encoded by ERR2221133.contigs.RAST.CDS.4232. MetaNetX MNXR81554.
- N1-(5-Phospho-alpha-D-ribosyl)-5,6-dimethylbenzimidazole + H2O → phosphate + N1-(alpha-D-ribosyl)-5,6-dimethylbenzimidazole in the cytosol. alpha-ribazole 5-phosphate phosphatase (EC 3.1.3.-), no gene assigned. MetaNetX MNXR4671.